Organism: Sphingopyxis panaciterrulae. Proteins placed by automatic annotation (unreviewed entries).

Member: cytochrome-c oxidase (EC 7.1.1.9). Genes: FHR21_001781 (A0A7W9B5V8), FHR21_000187 (A0A7W9ENU5)
  4 Fe(II)-[cytochrome c] + O2 + 8 H(+)(in) = 4 Fe(III)-[cytochrome c] + 2 H2O + 4 H(+)(out) [RHEA:11436]
Other members. Genes: FHR21_000190 (A0A7W9EQ56)

Pathway: oxidative phosphorylation (energy metabolism) in Sphingopyxis panaciterrulae.
